Organism: Solanum lycopersicum

Receptors in cell-cell communication lists:
K4BEC8: listed by PlantPhoneDB; from orthologs
K4CKU5: listed by PlantPhoneDB; from orthologs
K4DF65: listed by PlantPhoneDB; from orthologs

Ligand: K4CVN9